Ubiquinone and other terpenoid-quinone biosynthesis - Campylobacter novaezeelandiae
KEGG pathway cnv00130
Organism: Campylobacter novaezeelandiae (Prokaryotes > Bacteria > Campylobacterota > Campylobacter)
Derived from the reference map by orthology, which does not show that the pathway is active here.
Only part of this genome's gene assignments is listed here.
Class: Metabolism > Metabolism of cofactors and vitamins

Menaquinone biosynthesis, modified futalosine pathway (module M00931, complete in this genome):
1) Chorismate => 3-[(1-Carboxyvinyl)oxy]benzoate. Chorismate <=> 3-[(1-Carboxyvinyl)oxy]benzoate + H2O (R10666, EC 4.2.1.151). Catalysed by chorismate dehydratase: mqnA2 (CNZW441b_1249).
2) 3-[(1-Carboxyvinyl)oxy]benzoate => 6-Amino-6-deoxyfutalosine. S-Adenosyl-L-methionine + 3-[(1-Carboxyvinyl)oxy]benzoate + H2O <=> 6-Amino-6-deoxyfutalosine + L-Methionine + HCO3- (R10667, EC 2.5.1.120). Catalysed by aminodeoxyfutalosine synthase: CNZW441b_1235.
3) 6-Amino-6-deoxyfutalosine => Dehypoxanthine futalosine. 6-Amino-6-deoxyfutalosine + H2O <=> Dehypoxanthine futalosine + Adenine (R10668, EC 3.2.2.30). Catalysed by adenosylhomocysteine/aminodeoxyfutalosine nucleosidase: pfs (CNZW441b_0103).
4) Dehypoxanthine futalosine => Cyclic dehypoxanthine futalosine. Dehypoxanthine futalosine + S-Adenosyl-L-methionine <=> Cyclic dehypoxanthine futalosine + 5'-Deoxyadenosine + L-Methionine (R08588, EC 1.21.98.1). Catalysed by cyclic dehypoxanthinyl futalosine synthase: mqnC (CNZW441b_0512).
5) Cyclic dehypoxanthine futalosine => 1,4-Dihydroxy-6-naphthoate. Cyclic dehypoxanthine futalosine <=> 1,4-Dihydroxy-6-naphthoate + Glycerone (R08589, EC 4.1.99.29). Catalysed by 5,8-dihydroxy-2-naphthoate synthase: mqnD (CNZW441b_0087).

Further reactions:
* 4-Hydroxybenzoate + all-trans-Polyprenyl diphosphate => 4-Hydroxy-3-polyprenylbenzoate. all-trans-Polyprenyl diphosphate + 4-Hydroxybenzoate <=> 4-Hydroxy-3-polyprenylbenzoate + Diphosphate (R05000, EC 2.5.1.39). Catalysed by 4-hydroxybenzoate polyprenyltransferase: ubiA (CNZW441b_0217).
* 2-Methoxy-6-all-trans-polyprenyl-1,4-benzoquinol => 5-Methoxy-2-methyl-3-(all-trans-polyprenyl)benzene-1,4-diol. S-Adenosyl-L-methionine + 2-Methoxy-6-all-trans-polyprenyl-1,4-benzoquinol <=> S-Adenosyl-L-homocysteine + 5-Methoxy-2-methyl-3-(all-trans-polyprenyl)benzene-1,4-diol (R09737, EC 2.1.1.201). Catalysed by demethylmenaquinone methyltransferase / 2-methoxy-6-polyprenyl-1,4-benzoquinol methylase: ubiE (CNZW441b_1353).
* Demethylmenaquinol => Menaquinol. Demethylmenaquinol + S-Adenosyl-L-methionine <=> Menaquinol + S-Adenosyl-L-homocysteine (R09736, EC 2.1.1.163). Catalysed by demethylmenaquinone methyltransferase / 2-methoxy-6-polyprenyl-1,4-benzoquinol methylase: ubiE.
* 4-Hydroxy-3-polyprenylbenzoate => 2-Polyprenylphenol. 2-Polyprenylphenol + CO2 <=> 4-Hydroxy-3-polyprenylbenzoate (R04985, EC 4.1.1.98). Catalysed by 4-hydroxy-3-polyprenylbenzoate decarboxylase: menA (CNZW441b_0963); flavin prenyltransferase: ubiX (CNZW441b_0932).
* 6-Amino-6-deoxyfutalosine => Futalosine. 6-Amino-6-deoxyfutalosine + H2O <=> Futalosine + Ammonia (R10695, EC 3.5.4.40). Catalysed by aminodeoxyfutalosine deaminase: CNZW441b_0062.
* 2-Polyprenyl-6-methoxy-1,4-benzoquinone + S-Adenosyl-L-methionine <=> 2-Polyprenyl-3-methyl-6-methoxy-1,4-benzoquinone + S-Adenosyl-L-homocysteine (R08774). Catalysed by demethylmenaquinone methyltransferase / 2-methoxy-6-polyprenyl-1,4-benzoquinol methylase: ubiE.

Modules complete in this genome:
* Menaquinone biosynthesis, modified futalosine pathway (M00931)
